Lipoprotein biosynthesis (signal peptide cleavage) in Pectinatus brassicae

Class: Protein modification. Proteins placed by automatic annotation (unreviewed entries).

Other members. Genes: lspA (HNR32_002414, A0A840UXZ1)
